Lysine biosynthesis in Lelliottia steviae LST-1

Genome GCF_015209785.1 (Gammaproteobacteria); 10 of 12 orthologous groups present.

- MetL1, Aspartate kinase (COG0527; EC 2.7.2.4): INR88_RS01170 (WP_193988241.1, 781 aa), INR88_RS02700 (WP_062570193.1, 805 aa), INR88_RS08710 (WP_193987458.1, 459 aa), INR88_RS11350 (WP_062569607.1, 405 aa)
  L-aspartate + ATP = 4-phospho-L-aspartate + ADP
- Asd, Aspartate-semialdehyde dehydrogenase (COG0136; EC 1.2.1.11): INR88_RS04935 (WP_193988613.1, 338 aa)
  L-aspartate 4-semialdehyde + phosphate + NADP(+) = 4-phospho-L-aspartate + NADPH + H(+)
- DapA, 4-hydroxy-tetrahydrodipicolinate synthase (COG0329; EC 4.3.3.7): INR88_RS00250 (WP_193988157.1, 294 aa), INR88_RS01665 (WP_193988916.1, 322 aa)
  L-aspartate 4-semialdehyde + pyruvate = (2S,4S)-4-hydroxy-2,3,4,5-tetrahydrodipicolinate + H2O + H(+)
- DapB, 4-hydroxy-tetrahydrodipicolinate reductase (COG0289; EC 1.17.1.8): INR88_RS05660 (WP_193988666.1, 265 aa)
  (1) (S)-2,3,4,5-tetrahydrodipicolinate + NAD(+) + H2O = (2S,4S)-4-hydroxy-2,3,4,5-tetrahydrodipicolinate + NADH + H(+). (2) (S)-2,3,4,5-tetrahydrodipicolinate + NADP(+) + H2O = (2S,4S)-4-hydroxy-2,3,4,5-tetrahydrodipicolinate + NADPH + H(+)
- DapD, Tetrahydrodipicolinate N-succinyltransferase (COG2171; EC 2.3.1.117): INR88_RS00245 (WP_193988156.1, 246 aa), INR88_RS09810 (WP_062569870.1, 275 aa)
  (S)-2,3,4,5-tetrahydrodipicolinate + succinyl-CoA + H2O = (S)-2-succinylamino-6-oxoheptanedioate + CoA
- AbgB, N-acetyldiaminopimelate deacetylase (COG1473; EC 3.5.1.47): INR88_RS02810 (WP_193988394.1, 437 aa), INR88_RS08405 (WP_062569288.1, 429 aa)
  N-acetyl-(2S,6S)-2,6-diaminopimelate + H2O = (2S,6S)-2,6-diaminopimelate + acetate
- DapF, Diaminopimelate epimerase (COG0253; EC 5.1.1.7): INR88_RS16220 (WP_130150323.1, 276 aa)
  (2S,6S)-2,6-diaminopimelate = meso-2,6-diaminopimelate
- LysA, Diaminopimelate decarboxylase (COG0019; EC 4.1.1.20): INR88_RS00240 (WP_193988155.1, 401 aa), INR88_RS16225 (WP_193988119.1, 417 aa)
  meso-2,6-diaminopimelate + H(+) = L-lysine + CO2
- ARO8, 2-aminoadipate aminotransferase (COG1167; EC 2.6.1.39): INR88_RS15970 (WP_193989012.1, 477 aa)
  L-2-aminoadipate + 2-oxoglutarate = 2-oxoadipate + L-glutamate
- LysX, LysW-2-aminoadipate ligase (COG0189; EC 6.3.2.43): INR88_RS01740 (WP_062567363.1, 301 aa), INR88_RS02335 (WP_193988352.1, 317 aa), INR88_RS06495 (WP_193988742.1, 464 aa)
  [amino-group carrier protein]-C-terminal-L-glutamate + L-2-aminoadipate + ATP = [amino-group carrier protein]-C-terminal-N-(1,4-dicarboxybutan-1-yl)-L-glutamine + ADP + phosphate + H(+)
Not found in this genome: Lys2b (COG3320), Saccharopine reductase (COG1748)
